A KEGG organism pathway
Organism: Sulfurimonas paralvinellae (Prokaryotes > Bacteria > Campylobacterota > Sulfurimonas)
Projected from a reference pathway through KEGG orthologs, so not all of it need apply to this organism.

## Genes
* FM071_06620: phospholipase

Name of this pathway: alpha-Linolenic acid metabolism - Sulfurimonas paralvinellae
KEGG pathway spal00592
Class: Metabolism > Lipid metabolism
